# Proheparin-binding EGF-like growth factor (Hbegf, UniProt Q06186)

Organism: Mus musculus

## Function
Growth factor that mediates its effects via EGFR, ERBB2 and ERBB4. Required for normal cardiac valve formation and normal heart function. Promotes smooth muscle cell proliferation. May be involved in macrophage-mediated cellular proliferation. It is mitogenic for fibroblasts, but not endothelial cells. It is able to bind EGF receptor/EGFR with higher affinity than EGF itself and is a far more potent mitogen for smooth muscle cells than EGF. Also acts as a diphtheria toxin receptor.

## Regulation
MMP2-MMP14 activates (+) Proheparin-binding EGF-like growth factor
Proheparin-binding EGF-like growth factor activates (+) Epidermal growth factor receptor